Organism: Kosakonia cowanii JCM 10956 = DSM 18146. Proteins placed by automatic annotation (unreviewed entries).

Sub-pathway: ppGpp from GDP
Step 1 of 1: guanosine-3',5'-bis(diphosphate) 3'-diphosphatase (EC 3.1.7.2). Genes: BWI95_08320 (A0A807LG67)
  guanosine 3',5'-bis(diphosphate) + H2O = GDP + diphosphate + H(+) [RHEA:14253]

Sub-pathway: ppGpp from GTP
Step 2 of 2: guanosine-5'-triphosphate,3'-diphosphate diphosphatase (EC 3.6.1.40). Genes: gppA (BWI95_22910, A0A830ZDM7)
  guanosine 3'-diphosphate 5'-triphosphate + H2O = guanosine 3',5'-bis(diphosphate) + phosphate + H(+) [RHEA:13073]

Pathway: ppGpp biosynthesis (purine metabolism) in Kosakonia cowanii JCM 10956 = DSM 18146.
